Lipid metabolism > fatty acid synthesis > fatty acid desaturation and elongation
Ostreococcus lucimarinus, MapMan bin assignment (Mercator4 X4, Ensembl Plants 39)

Identifier: 5.1.9
Parent bin: Lipid metabolism > fatty acid synthesis
Child terms with annotated genes: Lipid metabolism > fatty acid synthesis > fatty acid desaturation and elongation > delta-7/delta-9 fatty acid desaturase (1); Lipid metabolism > fatty acid synthesis > fatty acid desaturation and elongation > omega-3/omega-6 fatty acid desaturase (2); Lipid metabolism > fatty acid synthesis > fatty acid desaturation and elongation > delta 3-trans-hexadecenoic acid phosphatidylglycerol desaturase (1); Lipid metabolism > fatty acid synthesis > fatty acid desaturation and elongation > fatty acid elongation (3)

Lipid metabolism > fatty acid synthesis > fatty acid desaturation and elongation > delta-7/delta-9 fatty acid desaturase (1):
- OSTLU_51664 (predicted protein)

Lipid metabolism > fatty acid synthesis > fatty acid desaturation and elongation > omega-3/omega-6 fatty acid desaturase (2):
OSTLU_18582, OSTLU_24150

Lipid metabolism > fatty acid synthesis > fatty acid desaturation and elongation > delta 3-trans-hexadecenoic acid phosphatidylglycerol desaturase (1):
- OSTLU_35130 (predicted protein)

Lipid metabolism > fatty acid synthesis > fatty acid desaturation and elongation > fatty acid elongation (3):
OSTLU_49170 OSTLU_13214 OSTLU_29682
